Organism: Streptomyces nanshensis. Proteins placed by automatic annotation (unreviewed entries).

Sub-pathway: UDP from UMP (UMPK route)
Step 1 of 1: UMP kinase (EC 2.7.4.22). Genes: pyrH (AN218_10415, A0A1E7L769), pyrH (AN221_07670, A0A1E7LY91)
  UMP + ATP = UDP + ADP [RHEA:24400]

Sub-pathway: CTP from UDP
Step 2 of 2: CTP synthase (glutamine hydrolyzing) (EC 6.3.4.2). Genes: pyrG (AN218_32495, A0A1E7KHI5), pyrG (AN221_08280, A0A1E7LY21)
  UTP + L-glutamine + ATP + H2O = CTP + L-glutamate + ADP + phosphate + 2 H(+) [RHEA:26426]
  UTP + NH4(+) + ATP = CTP + ADP + phosphate + 2 H(+) [RHEA:16597]
  L-glutamine + H2O = L-glutamate + NH4(+) [RHEA:15889]

Pathway: CTP biosynthesis via de novo pathway (pyrimidine metabolism) in Streptomyces nanshensis.
